EMBL GEMs Proteiniclasticum ruminis DSM 24773: Threonine and Lysine Metabolism
Organism: Proteiniclasticum ruminis DSM 24773
14 reactions and 19 genes.
The model file names no subsystems; reactions are grouped by the subsystem or pathway that their identifiers have in BiGG, VMH, KEGG or MetaCyc, so a group may be only a fragment of its pathway.

1. Aspartate kinase, EC 2.7.2.4
   L-Aspartate + ATP <=> 4-Phospho-L-aspartate + ADP  (cytosol)
   Genes: WP_031573974.1 or WP_031577628.1

2. Aspartate-semialdehyde dehydrogenase, EC 1.2.1.11
   L-Aspartate 4-semialdehyde + NADP+ + Phosphate <=> 4-Phospho-L-aspartate + H+ + NADPH  (cytosol)
   Genes: WP_031573969.1 or WP_031577629.1

3. L-allo-threonine dehydrogenase, EC 1.1.1.381
   L-Allo-threonine + NADP+ <=> L-2-Amino-3-oxobutanoate + H+ + NADPH  (cytosol)
   Genes: WP_031577823.1

4. Homoserine dehydrogenase (NADPH), EC 1.1.1.3
   L-Homoserine + NADP+ <=> L-Aspartate 4-semialdehyde + H+ + NADPH  (cytosol)
   Genes: WP_081827659.1

5. Dihydrodipicolinate synthase
   L-Aspartate 4-semialdehyde + Pyruvate => 2,3-Dihydrodipicolinate + H+ + 2 H2O  (cytosol)
   Genes: WP_031573967.1 or WP_031577341.1

6. Dihydrodipicolinate reductase (NADPH), EC 1.3.1.26
   2,3-Dihydrodipicolinate + H+ + NADPH => NADP+ + 2,3,4,5-Tetrahydrodipicolinate  (cytosol)
   Genes: WP_031573963.1

7. Tetrahydrodipicolinate succinylase, EC 2.3.1.117
   H2O + Succinyl-CoA + 2,3,4,5-Tetrahydrodipicolinate => CoA + N-Succinyl-2-L-amino-6-oxoheptanedioate  (cytosol)
   Genes: WP_031573960.1

8. Succinyldiaminopimelate transaminase, EC 2.6.1.17
   2-Oxoglutarate + N-Succinyl-LL-2,6-diaminoheptanedioate <=> L-Glutamate + N-Succinyl-2-L-amino-6-oxoheptanedioate  (cytosol)

9. Homoserine kinase, EC 2.7.1.39
   ATP + L-Homoserine => ADP + H+ + O-Phospho-L-homoserine  (cytosol)
   Genes: WP_031577632.1

10. Threonine synthase, EC 4.2.3.1
   H2O + O-Phospho-L-homoserine => Phosphate + L-Threonine  (cytosol)
   Genes: WP_031576710.1 or WP_031577631.1

11. Succinyl-diaminopimelate desuccinylase, EC 3.5.1.18
   H2O + N-Succinyl-LL-2,6-diaminoheptanedioate => LL-2,6-Diaminoheptanedioate + Succinate  (cytosol)
   Genes: WP_031573791.1 or WP_051651485.1

12. Diaminopimelate epimerase, EC 5.1.1.7
   LL-2,6-Diaminoheptanedioate <=> Meso-2,6-Diaminoheptanedioate  (cytosol)
   Genes: WP_031573971.1

13. Diaminopimelate decarboxylase, EC 4.1.1.20
   Meso-2,6-Diaminoheptanedioate + H+ => CO2 + L-Lysine  (cytosol)
   Genes: WP_031573978.1

14. Lysine decarboxylase, EC 4.1.1.18
   H+ + L-Lysine => 1,5-Diaminopentane + CO2  (cytosol)
   Genes: WP_031575702.1 or WP_031576149.1